A KEGG organism pathway
Organism: Pedobacter sp. KBS0701 (Prokaryotes > Bacteria > Bacteroidota > Pedobacter)
The steps and any description are KEGG's general ones. This genome's genes are matched to them by orthology.

[Reaction sequence 1]
(1) L-Valine <=> 3-Methyl-2-oxobutanoic acid. L-Valine + 2-Oxoglutarate <=> 3-Methyl-2-oxobutanoic acid + L-Glutamate (R01214, EC 2.6.1.42). Catalysed by branched-chain amino acid aminotransferase: ilvE (FFJ24_016515), FFJ24_023300.
(2) 3-Methyl-2-oxobutanoic acid => 2-Dehydropantoate. 5,10-Methylenetetrahydrofolate + 3-Methyl-2-oxobutanoic acid + H2O <=> Tetrahydrofolate + 2-Dehydropantoate (R01226, EC 2.1.2.11). Catalysed by 3-methyl-2-oxobutanoate hydroxymethyltransferase: panB (FFJ24_015635).
(3) 2-Dehydropantoate <=> (R)-Pantoate. (R)-Pantoate + NADP+ <=> 2-Dehydropantoate + NADPH + H+ (R02472, EC 1.1.1.169). Catalysed by 2-dehydropantoate 2-reductase: FFJ24_022455.
(4) New starting compound: L-Aspartate => beta-Alanine. L-Aspartate <=> beta-Alanine + CO2 (R00489, EC 4.1.1.11). Catalysed by aspartate 1-decarboxylase: FFJ24_023355.
(5) (R)-Pantoate + beta-Alanine => Pantothenate. ATP + (R)-Pantoate + beta-Alanine <=> AMP + Diphosphate + Pantothenate (R02473, EC 6.3.2.1). Catalysed by pantoate--beta-alanine ligase: FFJ24_023350.

[Reaction sequence 2]
(1) Pantothenate => D-4'-Phosphopantothenate. ATP + Pantothenate <=> ADP + D-4'-Phosphopantothenate (R03018, EC 2.7.1.33). Catalysed by type III pantothenate kinase: FFJ24_020045.
(2) D-4'-Phosphopantothenate => (R)-4'-Phosphopantothenoyl-L-cysteine. CTP + D-4'-Phosphopantothenate + L-Cysteine <=> CMP + Diphosphate + (R)-4'-Phosphopantothenoyl-L-cysteine (R04231, EC 6.3.2.5). Catalysed by phosphopantothenoylcysteine decarboxylase / phosphopantothenate---cysteine ligase: coaBC (FFJ24_015055).
(3) (R)-4'-Phosphopantothenoyl-L-cysteine => Pantetheine 4'-phosphate. (R)-4'-Phosphopantothenoyl-L-cysteine <=> Pantetheine 4'-phosphate + CO2 (R03269, EC 4.1.1.36). Catalysed by phosphopantothenoylcysteine decarboxylase / phosphopantothenate---cysteine ligase: coaBC.
(4) Pantetheine 4'-phosphate <=> Dephospho-CoA. ATP + Pantetheine 4'-phosphate <=> Diphosphate + Dephospho-CoA (R03035, EC 2.7.7.3). Catalysed by pantetheine-phosphate adenylyltransferase: coaD (FFJ24_013235).
(5) Dephospho-CoA => CoA. ATP + Dephospho-CoA <=> ADP + CoA (R00130, EC 2.7.1.24). Catalysed by dephospho-CoA kinase: FFJ24_013705.

[Further reactions]
3-Aminopropanal => beta-Alanine. 3-Aminopropanal + NAD+ + H2O <=> beta-Alanine + NADH + H+ (R00904, EC 1.2.1.3). Catalysed by aldehyde dehydrogenase (NAD+): FFJ24_022100.
CoA + Apo-[acyl-carrier protein] => Acyl-carrier protein + Adenosine 3',5'-bisphosphate. CoA + Apo-[acyl-carrier protein] <=> Adenosine 3',5'-bisphosphate + Acyl-carrier protein (R01625, EC 2.7.8.-). Catalysed by 4'-phosphopantetheinyl transferase: FFJ24_020615.
Pyruvate => (S)-2-Acetolactate. (S)-2-Acetolactate + CO2 <=> 2 Pyruvate (R00226, EC 2.2.1.6). Catalysed by acetolactate synthase I/II/III large subunit: ilvB (FFJ24_016535); acetolactate synthase I/III small subunit: ilvN (FFJ24_016540).
(S)-2-Acetolactate => (R)-2,3-Dihydroxy-3-methylbutanoate. (R)-2,3-Dihydroxy-3-methylbutanoate + NADP+ <=> (S)-2-Acetolactate + NADPH + H+ (R04439, EC 1.1.1.86). Catalysed by ketol-acid reductoisomerase: ilvC (FFJ24_016555).
(R)-2,3-Dihydroxy-3-methylbutanoate => 3-Methyl-2-oxobutanoic acid. (R)-2,3-Dihydroxy-3-methylbutanoate <=> 3-Methyl-2-oxobutanoic acid + H2O (R04441, EC 4.2.1.9). Catalysed by dihydroxy-acid dehydratase: ilvD (FFJ24_016525).
Pantetheine => Pantetheine 4'-phosphate. ATP + Pantetheine <=> ADP + Pantetheine 4'-phosphate (R02971, EC 2.7.1.33). Catalysed by type III pantothenate kinase: FFJ24_020045.
N-((R)-Pantothenoyl)-L-cysteine => (R)-4'-Phosphopantothenoyl-L-cysteine. ATP + N-((R)-Pantothenoyl)-L-cysteine <=> ADP + (R)-4'-Phosphopantothenoyl-L-cysteine (R04391, EC 2.7.1.33). Catalysed by type III pantothenate kinase: FFJ24_020045.

The pathway described above: Pantothenate and CoA biosynthesis - Pedobacter sp. KBS0701
KEGG pathway pek00770
Class: Metabolism > Metabolism of cofactors and vitamins

[Modules complete in this genome]
Valine/isoleucine biosynthesis, pyruvate => valine / 2-oxobutanoate => isoleucine (M00019)
Pantothenate biosynthesis, valine/L-aspartate => pantothenate (M00119)
Coenzyme A biosynthesis, pantothenate => CoA (M00120)
